Pathway: Cornified envelope formation - Alligator mississippiensis (American alligator)
KEGG pathway amj04382
Organism: Alligator mississippiensis (American alligator) (Eukaryotes > Animals > Reptiles > Crocodylia)
Projected from a reference pathway through KEGG orthologs, so not all of it need apply to this organism.
Class: Organismal Systems > Development and regeneration

Interactions and regulation (reference wiring, genes placed by orthology):
- Ultra-long-chain omega-hydroxy fatty acid binds the complex of KRT80 group (KRT80, KRT5, KRT3, KRT8, KRT4, 102558096 [KRT2], 102558328 [KRT2], 102558561 [KRT2], 102563854 [KRT2], 102564079 [KRT2], 102564309 [KRT2], 102564539 [KRT2], 102568277 [KRT2], 102568724 [KRT2], 102572307 [KRT2], 102572990 [KRT2], 106736935 [KRT2], 109281561 [KRT2], 109281564 [KRT2], 109281568 [KRT2]) + DSG2/DSG1.

Genes:
- SPTLC2 (102563460): serine palmitoyltransferase long chain base subunit 2 [K00654; EC 2.3.1.50]
- SPTLC1 (102572193): serine palmitoyltransferase long chain base subunit 1 [K00654; EC 2.3.1.50]
- SPTLC3 (106736860): serine palmitoyltransferase long chain base subunit 3 [K00654; EC 2.3.1.50]
- UGCG (102575174): ceramide glucosyltransferase [K00720; EC 2.4.1.80]
- GBA1 (102565590): glucosylceramidase [K01201; EC 3.2.1.45]
- 102572708: glucosylceramidase [K01201; EC 3.2.1.45]
- 106739741: glucosylceramidase-like [K01201; EC 3.2.1.45]
- FURIN (102566936): furin [K01349; EC 3.4.21.75]
- CAPN11 (102557663): calpain-1 [K01367; EC 3.4.22.52]
- CAPN1 (102561469): calpain-1 [K01367; EC 3.4.22.52]
- BLMH (102567319): bleomycin hydrolase [K01372; EC 3.4.22.40]
- PADI3 (102574651): protein-arginine deiminase [K01481; EC 3.5.3.15]
- PADI1 (102574884): protein-arginine deiminase [K01481; EC 3.5.3.15]
- PADI2 (102575591): protein-arginine deiminase [K01481; EC 3.5.3.15]
- PPP2R1A (102571411): protein phosphatase 2 scaffold subunit Aalpha [K03456]
- PPP2R2C (102559987): protein phosphatase 2 regulatory subunit Bgamma [K04354]
- PPP2R2A (102572311): protein phosphatase 2 regulatory subunit Balpha [K04354]
- PPP2R2D (102574203): protein phosphatase 2 regulatory subunit Bdelta [K04354]
- PPP2R2B (102574435): protein phosphatase 2 regulatory subunit Bbeta [K04354]
- PPP2CB (102576713): protein phosphatase 2 catalytic subunit beta [K04382; EC 3.1.3.16]
- PPP2CA (102576911): protein phosphatase 2 catalytic subunit alpha [K04382; EC 3.1.3.16]
- KDSR (102564990): 3-dehydrosphinganine reductase [K04708; EC 1.1.1.102]
- TGM1 (102558174): transglutaminase 1 [K05619; EC 2.3.2.13]
- 109283583: transglutaminase 1 [K05619; EC 2.3.2.13]
- TGM3 (102566555): transglutaminase 3 [K05620; EC 2.3.2.13]
- TGM5 (102566325): transglutaminase 5 [K05622; EC 2.3.2.13]
- 102571839: transglutaminase 5 [K05622; EC 2.3.2.13]
- ABCA12 (102575748): ATP-binding cassette, subfamily A (ABC1), member 12 [K05646]
- TJP1 (102571498): tight junction protein 1 [K05701]
- CLDN10 (102560215): claudin 10 [K06087]
- CLDN19 (102562367): claudin 19 [K06087]
- 102562605: claudin-16-like [K06087]
- CLDN11 (102563119): claudin 11 [K06087]
- CLDN15 (102563132): claudin 15 [K06087]
- CLDN25 (102565910): claudin 25 [K06087]
- CLDN12 (102566275): claudin 12 [K06087]
- CLDN18 (102567392): claudin 18 [K06087]
- CLDN7 (102568117): claudin 7 [K06087]
- 102569936: claudin-15 [K06087]
- CLDN20 (102570885): claudin 20 [K06087]
- CLDN1 (102572121): claudin 1 [K06087]
- 102573189: claudin-22-like [K06087]
- CLDN3 (102573972): claudin-3 [K06087]
- CLDN14 (102573985): claudin 14 [K06087]
- CLDN6 (102574071): claudin 6 [K06087]
- CLDN4 (102574213): claudin-4 [K06087]
- CLDN9 (102574313): claudin-4 [K06087]
- CLDN2 (102574552): claudin 2 [K06087]
- CLDN8 (102575197): claudin-8 [K06087]
- CLDN17 (102575434): claudin-17 [K06087]
- CLDN5 (102577079): claudin 5 [K06087]
- 106737297: claudin-9 [K06087]
- 106737590: claudin-16 [K06087]
- CLDN16 (106738200): claudin 16 [K06087]
- 102562338: occludin [K06088]
- OCLN (106736853): occludin [K06088]
- 106739579: occludin-like [K06088]
- COL4A6 (102558085): collagen type IV alpha 6 chain [K06237]
- COL4A5 (102558315): collagen type IV alpha 5 chain [K06237]
- COL4A1 (102558707): collagen alpha-1(IV) chain [K06237]
- COL4A4 (102559838): collagen type IV alpha 4 chain [K06237]
- COL4A3 (102577197): collagen type IV alpha 3 chain [K06237]
- COL4A2 (106736939): collagen alpha-2(IV) chain [K06237]
- LAMA3 (102563156): laminin, alpha 3/5 [K06240]
- LAMA5 (102566563): laminin, alpha 3/5 [K06240]
- LAMB3 (102568796): laminin, beta 3 [K06244]
- LAMC2 (102577248): laminin, gamma 2 [K06246]
- ITGA6 (102565962): integrin subunit alpha 6 [K06485]
- ITGB4 (102562806): integrin subunit beta 4 [K06525]
- DSG2 (102574094): desmoglein 2 [K07597]
- DSG1 (102574332): desmoglein 4 [K07599]
- COL17A1 (102558197): collagen type XVII alpha [K07603]
- KRT12 (102566338): keratin, type I cytoskeletal 12 [K07604]
- KRT15 (102566571): keratin, type I cytoskeletal 15 [K07604]
- KRT19 (102566807): keratin, type I cytoskeletal 19 [K07604]
- 102567035: keratin, type I cytoskeletal 19 [K07604]
- 102567489: keratin, type I cytoskeletal 15 [K07604]
- 102567723: keratin, type I cuticular Ha6-like [K07604]
- KRT23 (102568428): keratin 23 [K07604]
- KRT10 (102568897): keratin, type I cytoskeletal 10 [K07604]
- KRT24 (102569129): keratin, type I cytoskeletal 24 [K07604]
- 102569226: keratin, type I cytoskeletal 10 [K07604]
- KRT9 (102569692): keratin, type I cytoskeletal 9 [K07604]
- 102570088: keratin, type I cytoskeletal 47 kDa [K07604]
- 102570319: keratin, type I cytoskeletal 47 kDa [K07604]
- 102570551: keratin, type I cytoskeletal 14 [K07604]
- KRT18 (102570606): keratin 18 [K07604]
- 102570783: keratin, type I cytoskeletal 14-like [K07604]
- 102576294: keratin, type I cytoskeletal 10 [K07604]
- 102576528: keratin, type I cytoskeletal 19 [K07604]
- 102576758: keratin, type I cytoskeletal 19-like [K07604]
- KRT20 (106736937): keratin 20 [K07604]
- 102558096: keratin, type II cytoskeletal cochleal [K07605]
- 102558328: keratin, type II cytoskeletal 1 [K07605]
- 102558561: keratin, type II cytoskeletal 5 [K07605]
- 102563854: keratin, type II cytoskeletal 1 [K07605]
- 102564079: keratin, type II cytoskeletal 6A [K07605]
- 102564309: keratin, type II cytoskeletal 5 [K07605]
- 102564539: keratin, type II cytoskeletal 5-like [K07605]
- KRT80 (102565006): keratin 80 [K07605]
- 102568277: keratin, type II cytoskeletal 5 [K07605]
- KRT5 (102568498): keratin, type II cytoskeletal 6A [K07605]
- 102568724: keratin, type II cuticular Hb4-like [K07605]
- KRT3 (102570139): keratin, type II cytoskeletal cochleal [K07605]
- KRT8 (102570377): keratin, type II cytoskeletal 8 [K07605]
- 102572307: keratin, type II cytoskeletal 8 [K07605]
- KRT4 (102572753): keratin, type II cytoskeletal 4 [K07605]
- 102572990: keratin, type II cytoskeletal 8 [K07605]
- 106736935: keratin, type II cytoskeletal 6C-like [K07605]
- 109281561: keratin, type II cytoskeletal 4-like [K07605]
- 109281564: keratin, type II cytoskeletal cochleal-like [K07605]
- 109281568: keratin, type II cytoskeletal 3-like [K07605]
- 102558474: prostasin [K08664; EC 3.4.21.-]
- ST14 (102566264): suppressor of tumorigenicity protein 14 [K08670; EC 3.4.21.109]
- PCSK6 (102563191): proprotein convertase subtilisin/kexin type 6 [K08672; EC 3.4.21.-]
- EPHX2 (102558789): epoxide hydrolase 2 [K08726; EC 3.3.2.10, 3.1.3.76]
- SLC27A1 (102573742): solute carrier family 27 (fatty acid transporter), member 1/4 [K08745; EC 6.2.1.-]
- SLC27A4 (106736930): solute carrier family 27 (fatty acid transporter), member 1/4 [K08745; EC 6.2.1.-]
- JUP (102571863): junction plakoglobin [K10056]
- ELOVL1 (102571703): elongation of very long chain fatty acids protein 1 [K10247; EC 2.3.1.199]
- ELOVL4 (102573512): elongation of very long chain fatty acids protein 4 [K10249; EC 2.3.1.199]
- DSP (102572957): desmoplakin [K10381]
- DST (102563426): dystonin [K10382]
- EVPL (102560625): envoplakin [K10383]
- PPL (102568835): periplakin [K10386]
- PKP1 (102567363): plakophilin 1 [K10387]
- PLEC (102574532): plectin [K10388]
- PPP2R3C (102559220): protein phosphatase 2 regulatory subunit B''gamma [K11583]
- PPP2R3A (102562834): protein phosphatase 2 regulatory subunit B''alpha [K11583]
- PPP2R3B (106737028): protein phosphatase 2 regulatory subunit B''beta [K11583]
- PPP2R5B (102559929): protein phosphatase 2 regulatory subunit B'beta [K11584]
- PPP2R5D (102562888): protein phosphatase 2 regulatory subunit B'delta [K11584]
- PPP2R5E (102564365): protein phosphatase 2 regulatory subunit B'epsilon [K11584]
- PPP2R5C (102567782): protein phosphatase 2 regulatory subunit B'gamma [K11584]
- PPP2R5A (106737003): protein phosphatase 2 regulatory subunit B'alpha [K11584]
- PKP2 (102570415): plakophilin 2 [K12642]
- ABHD5 (102561199): abhydrolase domain-containing protein 5 [K13699; EC 2.3.1.51]
- COL7A1 (102575800): collagen type VII alpha [K16628]
- GBA2 (102559088): non-lysosomal glucosylceramidase [K17108; EC 3.2.1.45]
- S100A10 (109281038): S100 calcium binding protein A10 [K17274]
- CYP4F22 (102576428): ultra-long-chain fatty acid omega-hydroxylase [K17731; EC 1.14.14.177]
- 102577349: ultra-long-chain fatty acid omega-hydroxylase [K17731; EC 1.14.14.177]
- TCHH (102561712): trichohyalin [K18626]
- ALOXE3 (102558959): hydroperoxy icosatetraenoate dehydratase/isomerase [K18684; EC 4.2.1.152, 5.4.4.7]
- 102564354: hydroperoxy icosatetraenoate dehydratase/isomerase [K18684; EC 4.2.1.152, 5.4.4.7]
- S100A9 (102559056): protein MRP-126 [K21128]
- 106738243: protein S100-A7-like [K21128]
- 106738689: protein S100-A9-like [K21128]
- EPHX3 (102571865): epoxide hydrolase 3 [K22368; EC 3.3.2.10]
- S100A1 (102562397): S100 calcium binding protein A1 [K23758]
- S100A4 (102563098): protein S100-A4 [K23761]
- S100A5 (109286159): protein S100-A5-like [K23762]
- S100A6 (102563961): protein S100-A6 [K23764]
- S100A11 (102560553): S100 calcium binding protein A11 [K23765]
- S100A13 (102562632): S100 calcium binding protein A13 [K23765]
- S100A14 (102562865): S100 calcium binding protein A14 [K23767]
- S100U (102573945): protein S100-A16 [K23768]
- S100A16 (106737196): S100 calcium binding protein A16 [K23768]
- CERS3 (102575439): very-long-chain ceramide synthase / ultra-long-chain ceramide synthase [K24622; EC 2.3.1.297, 2.3.1.298]
- KAZN (102561730): kazrin [K28344]
- PKP3 (102569268): plakophilin 3 [K28841]
